10181 (GEMsforTrophicLevels): Cholesterol biosynthesis 3 (Kandustch-Russell pathway)
Organism: Heterocephalus glaber
16 reactions and 8 genes.

reaction | equation | compartment | EC | gene rule | PMID
HMR_1535 | H+ + lanosterol + NADPH => 24,25-dihydrolanosterol + NADP+ | cytosol | 1.3.1.72 | Dhcr24 | -
Sterol 14Alpha-Demethylase | 24,25-dihydrolanosterol + H+ + NADPH + O2 => 4,4-dimethyl-14alpha-hydroxymethyl-5alpha-cholesta-8-en-3beta-ol + H2O + NADP+ | cytosol | 1.14.13.70 | Cyp51a1 | -
Sterol 14Alpha-Demethylase | 4,4-dimethyl-14alpha-hydroxymethyl-5alpha-cholesta-8-en-3beta-ol + H+ + NADPH + O2 => 4,4-dimethyl-14alpha-formyl-5alpha-cholesta-8-en-3beta-ol + 2 H2O + NADP+ | cytosol | 1.14.13.70 | Cyp51a1 | -
Sterol 14Alpha-Demethylase | 4,4-dimethyl-14alpha-formyl-5alpha-cholesta-8-en-3beta-ol + NADPH + O2 => 4,4-dimethyl-5alpha-cholesta-8,14-dien-3-beta-ol + formate + H2O + NADP+ | cytosol | 1.14.13.70 | Cyp51a1 | -
Delta14-Sterol Reductase | 4,4-dimethyl-5alpha-cholesta-8,14-dien-3-beta-ol + H+ + NADPH => 4,4-dimethyl-5alpha-cholesta-8-en-3-beta-ol + NADP+ | cytosol | 1.3.1.70 | Tm7sf2 | 11111101
Methylsterol Monooxygenase | 4,4-dimethyl-5alpha-cholesta-8-en-3-beta-ol + H+ + NADPH + O2 => 4alpha-hydroxymethyl-4beta-methyl-5alpha-cholesta-8-en-3beta-ol + H2O + NADP+ | cytosol | 1.14.13.72 | Msmo1 or Faxdc2 | -
Methylsterol Monooxygenase | 4alpha-hydroxymethyl-4beta-methyl-5alpha-cholesta-8-en-3beta-ol + H+ + NADPH + O2 => 4alpha-formyl-4beta-methyl-5alpha-cholesta-8-en-3beta-ol + 2 H2O + NADP+ | cytosol | 1.14.13.72 | Msmo1 or Faxdc2 | -
Methylsterol Monooxygenase | 4alpha-formyl-4beta-methyl-5alpha-cholesta-8-en-3beta-ol + H+ + NADPH + O2 => 4alpha-carboxy-4beta-methyl-5alpha-cholesta-8-en-3beta-ol + H2O + NADP+ | cytosol | 1.14.13.72 | Msmo1 or Faxdc2 | -
3Beta-Hydroxysteroid-4Alpha-Carboxylate 3-Dehydrogenase (Decarboxylating) | 4alpha-carboxy-4beta-methyl-5alpha-cholesta-8-en-3beta-ol + NADP+ => 4alpha-methyl-5alpha-cholesta-8-en-3-one + CO2 + H+ + NADPH | cytosol | 1.1.1.170 | Nsdhl | -
3Beta-Hydroxysteroid 3-Dehydrogenase | 4alpha-methyl-5alpha-cholesta-8-en-3-one + H+ + NADPH => 4alpha-methyl-cholesta-8-enol + NADP+ | cytosol | 1.1.1.270 | Hsd17b7 | -
Methylsterol Monooxygenase | 4alpha-methyl-cholesta-8-enol + H+ + NADPH + O2 => 4alpha-hydroxymethyl-5alpha-cholesta-8-en-3beta-ol + H2O + NADP+ | cytosol | 1.14.13.72 | Msmo1 or Faxdc2 | -
Methylsterol Monooxygenase | 4alpha-hydroxymethyl-5alpha-cholesta-8-en-3beta-ol + H+ + NADPH + O2 => 4alpha-formyl-5alpha-cholesta-8-en-3beta-ol + 2 H2O + NADP+ | cytosol | 1.14.13.72 | Msmo1 or Faxdc2 | -
Methylsterol Monooxygenase | 4alpha-formyl-5alpha-cholesta-8-en-3beta-ol + H+ + NADPH + O2 => 4alpha-carboxy-5alpha-cholesta-8-en-3beta-ol + H2O + NADP+ | cytosol | 1.14.13.72 | Msmo1 or Faxdc2 | -
3Beta-Hydroxysteroid-4Alpha-Carboxylate 3-Dehydrogenase (Decarboxylating) | 4alpha-carboxy-5alpha-cholesta-8-en-3beta-ol + NADP+ => 5alpha-cholesta-8-en-3-one + CO2 + H+ + NADPH | cytosol | 1.1.1.170 | Nsdhl | -
3Beta-Hydroxysteroid 3-Dehydrogenase | 5alpha-cholesta-8-en-3-one + H+ + NADPH => cholestenol + NADP+ | cytosol | 1.1.1.270 | Hsd17b7 | -
HMR_1553 | cholestenol => lathosterol | cytosol | 5.3.3.5 | Ebp | 11111101, 12133002, 4475632, 5810070